Organism: Spiroplasma floricola 23-6. Proteins placed by automatic annotation (unreviewed entries).

Member: thymidylate synthase (EC 2.1.1.45). Genes: thyA (SFLOR_v1c08060, A0A2K8SEI1)
  dUMP + (6R)-5,10-methylene-5,6,7,8-tetrahydrofolate = 7,8-dihydrofolate + dTMP [RHEA:12104]

Pathway: dTTP biosynthesis (pyrimidine metabolism) in Spiroplasma floricola 23-6.
